Fructose and mannose metabolism in Bifidobacterium dentium Bd1
Subsystem of AGORA2 Bifidobacterium dentium Bd1, a genome-scale metabolic model of Bifidobacterium dentium Bd1, version 2.01. It holds 20 reactions and 30 genes.

1. D-Fructose 1-Phosphate D-Glyceraldehyde-3-Phosphate-Lyase, EC 4.1.2.13
   D-Fructose 1-phosphate <-> Dihydroxyacetone phosphate + D-Glyceraldehyde  (cytosol)
   Genes: BDP_RS00415

2. Rhamnulose-1-phosphate aldolase, EC 4.1.2.19
   L-Rhamnulose 1-phosphate <-> Dihydroxyacetone phosphate + (S)-lactaldehyde  (cytosol)
   Genes: BDP_RS04880

3. Triokinase, EC 2.7.1.28
   ATP + D-Glyceraldehyde -> ADP + Glyceraldehyde 3-phosphate + proton  (cytosol)
   Genes: WP_003839710.1 or BDP_RS06685

4. Fructose-2, 6-Bisphosphate 2-Phosphatase, EC 3.1.3.46
   beta-D-fructofuranose 2,6-bisphosphate(4-) + Water -> D-Fructose 6-phosphate + hydrogenphosphate  (cytosol)
   Genes: WP_033489015.1

5. ADP:D-fructose-6-phosphate 1-phosphotransferase
   ADP + D-Fructose 6-phosphate <-> AMP + D-Fructose 1,6-bisphosphate + proton  (cytosol)
   Genes: WP_003838584.1 or BDP_RS09660

6. D-Fructose-6-phosphate D-erythrose-4-phosphate-lyase, EC 4.1.2.22
   D-Fructose 6-phosphate + hydrogenphosphate -> Acetyl phosphate + D-Erythrose 4-phosphate + Water  (cytosol)
   Genes: BDP_RS04880

7. mannitol-1-phosphate 5-dehydrogenase, EC 1.1.1.17
   D-Mannitol 1-phosphate + Nicotinamide adenine dinucleotide <-> D-Fructose 6-phosphate + proton + Nicotinamide adenine dinucleotide - reduced  (cytosol)

8. Mannose-6-Phosphate Isomerase, EC 5.3.1.8
   D-Mannose 6-phosphate <-> D-Fructose 6-phosphate  (cytosol)
   Genes: BDP_RS02530 or WP_012901899.1

9. L-fuculokinase, EC 2.7.1.51
   ATP + L-fuculose -> ADP + L-Fuculose 1-phosphate + proton  (cytosol)
   Genes: WP_003838991.1

10. Hexokinase (D-Mannose:ATP), EC 2.7.1.1, 2.7.1.7
   ATP + D-Mannose -> ADP + proton + D-Mannose 6-phosphate  (cytosol)

11. mannose-1-phosphate guanylyltransferase, EC 2.7.7.13
   GTP + proton + D-Mannose 1-phosphate -> GDP-alpha-D-mannose(2-) + Diphosphate  (cytosol)
   Genes: WP_003837542.1 or WP_003837542.1

12. Mannose-1-Phosphate Guanylyltransferase (GDP), EC 2.7.7.22
   GDP + proton + D-Mannose 1-phosphate -> GDP-alpha-D-mannose(2-) + hydrogenphosphate  (cytosol)
   Genes: BDP_RS01615 or BDP_RS01615

13. Alpha-galactosidase (EC 3.2.1.22)
   Water + mannotriose (beta-1,4) <-> D-Galactose + Melibiose  (cytosol)
   Genes: BDP_RS00630 or BDP_RS10015 or WP_003838462.1 or WP_003838369.1 or WP_003837919.1 or BDP_RS10640 or WP_003838386.1 or WP_003837279.1 or WP_003837735.1 or BDP_RS01090 or BDP_RS02375

14. D-psicose 3-epimerase
   D-Psicose <-> D-Fructose  (cytosol)

15. Hexokinase (D-Fructose:ATP), EC 2.7.1.1, 2.7.1.4
   ATP + D-Fructose -> ADP + D-Fructose 6-phosphate + proton  (cytosol)

16. xylose isomerase, EC 5.3.1.5
   D-glucose <-> D-Fructose  (cytosol)
   Genes: (WP_003837160.1 or BDP_RS02740) or (BDP_RS01620 or WP_003837541.1)

17. D-Sorbitol Dehydrogenase (D-Fructose Producing), EC 1.1.1.14, 1.1.1.15
   Nicotinamide adenine dinucleotide + D-glucitol -> D-Fructose + proton + Nicotinamide adenine dinucleotide - reduced  (cytosol)
   Genes: BDP_RS02060

18. salicylaldehyde:NAD+ oxidoreductase
   Water + Nicotinamide adenine dinucleotide + Salicylaldehyde <-> 2 proton + Nicotinamide adenine dinucleotide - reduced + Salicylic acid, o-Hydroxybenzoic acid  (cytosol)
   Genes: BDP_RS01115 or WP_003837724.1

19. D-Turanose transport via ABC system
   ATP [cytosol] + Water [cytosol] + D-Turanose [extracellular space] -> ADP [cytosol] + proton [cytosol] + hydrogenphosphate [cytosol] + D-Turanose [cytosol]

20. D-Turanose degradation
   Water + D-Turanose -> D-Fructose + D-glucose  (cytosol)